Glycolysis in Paraburkholderia fynbosensis

Class: Carbohydrate degradation. Proteins placed by automatic annotation (unreviewed entries).

Sub-pathway: D-glyceraldehyde 3-phosphate and glycerone phosphate from D-glucose
Step 2 of 4: glucose-6-phosphate isomerase (EC 5.3.1.9). Genes: pgi (LMG27177_00160, A0A6J5FBY4)
  alpha-D-glucose 6-phosphate = beta-D-fructose 6-phosphate [RHEA:11816]
Step 4 of 4: fructose-bisphosphate aldolase (EC 4.1.2.13). Genes: cbbA_1 (LMG27177_00803, A0A6J5FGK8), cbbA_2 (LMG27177_03320, A0A6J5G6L7)
  beta-D-fructose 1,6-bisphosphate = D-glyceraldehyde 3-phosphate + dihydroxyacetone phosphate [RHEA:14729]

Sub-pathway: D-glyceraldehyde 3-phosphate from glycerone phosphate
Step 1 of 1: triose-phosphate isomerase (EC 5.3.1.1). Genes: tpiA (LMG27177_03606, A0A6J5G9B4)
  D-glyceraldehyde 3-phosphate = dihydroxyacetone phosphate [RHEA:18585]

Sub-pathway: pyruvate from D-glyceraldehyde 3-phosphate
Step 2 of 5: phosphoglycerate kinase (EC 2.7.2.3). Genes: pgk (LMG27177_00801, A0A6J5FKT7)
  (2R)-3-phosphoglycerate + ATP = (2R)-3-phospho-glyceroyl phosphate + ADP [RHEA:14801]
Step 3 of 5: phosphoglycerate mutase (2,3-diphosphoglycerate-dependent) (EC 5.4.2.11); phosphoglycerate mutase (2,3-diphosphoglycerate-independent) (EC 5.4.2.12). Genes: gpmA_1 (LMG27177_00354, A0A6J5FD95), gpmA_3 (LMG27177_05161, A0A6J5GM20)
  (2R)-2-phosphoglycerate = (2R)-3-phosphoglycerate [RHEA:15901]
Step 4 of 5: phosphopyruvate hydratase (EC 4.2.1.11). Genes: eno (LMG27177_03145, A0A6J5G3F1)
  (2R)-2-phosphoglycerate = phosphoenolpyruvate + H2O [RHEA:10164]
Step 5 of 5: pyruvate kinase (EC 2.7.1.40). Genes: pykA (LMG27177_00802, A0A6J5FKB0)
  pyruvate + ATP = phosphoenolpyruvate + ADP + H(+) [RHEA:18157]

Not placed at a step:
Other members. Genes: fda (LMG27177_02380, A0A6J5FYD3)
